Protein ubiquitination in Protopolystoma xenopodis

Class: Protein modification. Proteins placed by automatic annotation (unreviewed entries).

Other members. Genes: PXEA_LOCUS11350 (A0A3S4ZRD0), PXEA_LOCUS7663 (A0A3S5A803), PXEA_LOCUS29685 (A0A3S5AG77), PXEA_LOCUS14165 (A0A3S5AHX8), PXEA_LOCUS26445 (A0A3S5AMA7), PXEA_LOCUS26270 (A0A3S5B3V8), PXEA_LOCUS6631 (A0A3S5B4T2), PXEA_LOCUS37756 (A0A3S5BGB7), PXEA_LOCUS28383 (A0A3S5BQM7), PXEA_LOCUS10014 (A0A3S5BSP3), PXEA_LOCUS1137 (A0A3S5CH07), PXEA_LOCUS17160 (A0A3S5CIA4), PXEA_LOCUS17919 (A0A3S5CIL8), PXEA_LOCUS25635 (A0A3S5CM40), PXEA_LOCUS29086 (A0A3S5CTI6), PXEA_LOCUS9895 (A0A3S5FD39), PXEA_LOCUS12546 (A0A3S5FDI8), PXEA_LOCUS3034 (A0A448WE97), PXEA_LOCUS7478 (A0A448WKJ8), PXEA_LOCUS8491 (A0A448WM16), PXEA_LOCUS9163 (A0A448WMR8), PXEA_LOCUS10224 (A0A448WP87), PXEA_LOCUS17345 (A0A448WZA5), PXEA_LOCUS23905 (A0A448X897), PXEA_LOCUS24373 (A0A448X8M3), PXEA_LOCUS32757 (A0A448XL90), PXEA_LOCUS37238 (A0A448XSE1)
